Bacterial chemotaxis - Tepidanaerobacter acetatoxydans Re1
KEGG pathway tae02030
Organism: Tepidanaerobacter acetatoxydans Re1 (Prokaryotes > Bacteria > Clostridia > Tepidanaerobacter)
Projected from a reference pathway through KEGG orthologs, so not all of it need apply to this organism.
Only part of this genome's gene assignments is listed here.
Class: Cellular Processes > Cell motility

Chemotaxis is the process by which cells sense chemical gradients in their environment and then move towards more favorable conditions. In chemotaxis, events at the receptors control autophosphorylation of the CheA histidine kinase, and the phosphohistidine is the substrate for the response regulator CheY, which catalyzes the transfer of the phosphoryl group to a conserved aspartate. The resulting CheY-P can interact with the switch mechanism in the motor. This interaction causes a change in behavior, such as in direction or speed of rotation of flagella.

Interactions and regulation (reference wiring, genes placed by orthology):
- Key: -> activation, -| inhibition, => induced expression, =| repressed expression, --- binding, -+- dissociation, ..> indirect effect, -/- lost interaction, ... state change.
- cheA -> cheY; cheB; cheV (phosphorylation)
- cheB -> TepiRe1_2550 [mcp]/TepiRe1_2643 [mcp] (demethylation, inhibition)
- TepiRe1_2550 [mcp]/TepiRe1_2643 [mcp] -> cheA
- cheY ..> the complex of fliY + fliM + fliG
- the complex of fliY + fliM + fliG ..> the complex of ytxD + ytxE
- cheD -> TepiRe1_2550 [mcp]/TepiRe1_2643 [mcp]
- cheR -> TepiRe1_2550 [mcp]/TepiRe1_2643 [mcp] (methylation, inhibition)
- TepiRe1_2722 [cheX] -| cheY (dephosphorylation)
- fliY -| cheY (dephosphorylation)
- D-Ribose -> TepiRe1_0525 [rbsB] group (TepiRe1_0525 [rbsB], TepiRe1_0705 [rbsB], TepiRe1_0781 [rbsB], TepiRe1_2213 [rbsB])
- D-Galactose -> mglB

Genes:
- cheR (TepiRe1_1451): Chemotaxis protein methyltransferase [K00575; EC 2.1.1.80]
- fliG (TepiRe1_1330): flagellar motor switch protein FliG [K02410]
- fliM (TepiRe1_1343): flagellar motor switch protein FliM [K02416]
- fliY (TepiRe1_1344): flagellar motor switch protein FliN [K02417]
- ytxD (TepiRe1_1340): Uncharacterized 29.3 kDa protein in ccpA 3'region [K02556]
- ytxE (TepiRe1_1341): Uncharacterized 24.6 kDa protein in ccpA 3'region [K02557]
- TepiRe1_2550: Methyl-accepting chemotaxis sensory transducer (fragment) [K03406]
- TepiRe1_2643: Methyl-accepting chemotaxis sensory transducer [K03406]
- cheA (TepiRe1_1355): Chemotaxis protein CheA [K03407; EC 2.7.13.3]
- TepiRe1_2722: CheC domain protein [K03409]
- cheD (TepiRe1_1358): putative chemoreceptor glutamine deamidase CheD [K03411; EC 3.5.1.44]
- cheB (TepiRe1_1267): Chemotaxis response regulator protein-glutamate methylesterase [K03412; EC 3.1.1.61, 3.5.1.44]
- cheY (TepiRe1_1345): two-component system, chemotaxis family, chemotaxis protein CheY [K03413]
- cheV (TepiRe1_2726): two-component system, chemotaxis family, chemotaxis protein CheV [K03415]
- TepiRe1_0525: Periplasmic binding protein/LacI transcriptional regulator [K10439]
- TepiRe1_0705: Periplasmic binding protein/LacI transcriptional regulator [K10439]
- TepiRe1_0781: Periplasmic binding protein/LacI transcriptional regulator [K10439]
- TepiRe1_2213: Periplasmic binding protein/LacI transcriptional regulator [K10439]
- mglB (TepiRe1_0808): methyl-galactoside transporter subunit; periplasmic-binding component of ABC superfamily [K10540]
- mglB (TepiRe1_1981): methyl-galactoside transporter subunit; periplasmic-binding component of ABC superfamily [K10540]
